tRNA modification in Candidatus Kaiserbacteria bacterium

Genome GCA_017134395.1 (Other_Bacteria); 14 of 67 orthologous groups present.

- DusA, tRNA-dihydrouridine synthase (COG0042; EC 1.3.1.91): JXR01_00695 (QSH39517.1, 330 aa)
  (1) 5,6-dihydrouridine(20) in tRNA + NADP(+) = uridine(20) in tRNA + NADPH + H(+). (2) 5,6-dihydrouridine(20) in tRNA + NAD(+) = uridine(20) in tRNA + NADH + H(+)
- MiaA, tRNA A37 N6-isopentenylltransferase MiaA (COG0324; EC 2.5.1.75): JXR01_01275 (QSH39629.1, 304 aa)
  adenosine(37) in tRNA + dimethylallyl diphosphate = N(6)-dimethylallyladenosine(37) in tRNA + diphosphate
- TsaC, tRNA A37 threonylcarbamoyladenosine synthetase subunit TsaC/SUA5/YrdC (COG0009; EC 2.7.7.87): JXR01_00650 (QSH39509.1, 185 aa)
  L-threonine + hydrogencarbonate + ATP = L-threonylcarbamoyladenylate + diphosphate + H2O
- TsaD, tRNA A37 threonylcarbamoyltransferase TsaD (COG0533; EC 2.3.1.234): JXR01_01510 (QSH39667.1, 396 aa)
  L-threonylcarbamoyladenylate + adenosine(37) in tRNA = N(6)-L-threonylcarbamoyladenosine(37) in tRNA + AMP + H(+)
- TsaE, tRNA A37 threonylcarbamoyladenosine biosynthesis protein TsaE (COG0802): JXR01_02550 (QSH39163.1, 145 aa)
- TrmD, tRNA G37 N-methylase TrmD (COG0336; EC 2.1.1.228): JXR01_00255 (QSH39435.1, 216 aa)
  guanosine(37) in tRNA + S-adenosyl-L-methionine = N(1)-methylguanosine(37) in tRNA + S-adenosyl-L-homocysteine + H(+)
- MnmA, tRNA U34 2-thiouridine synthase MnmA/TrmU, contains the PP-loop ATPase domain (COG0482; EC 2.8.1.13): JXR01_00980 (QSH39570.1, 350 aa)
  S-sulfanyl-L-cysteinyl-[protein] + uridine(34) in tRNA + AH2 + ATP = 2-thiouridine(34) in tRNA + L-cysteinyl-[protein] + A + AMP + diphosphate + H(+)
- PcnB, tRNA nucleotidyltransferase/poly(A) polymerase (COG0617; EC 2.7.7.72): JXR01_02805 (QSH39211.1, 487 aa)
  a tRNA precursor + 2 CTP + ATP = a tRNA with a 3' CCA end + 3 diphosphate
- SpoU, tRNA G18 (ribose-2'-O)-methylase SpoU (COG0566; EC 2.1.1.34): JXR01_02510 (QSH39156.1, 156 aa), JXR01_03630 (QSH39360.1, 247 aa)
  guanosine(18) in tRNA + S-adenosyl-L-methionine = 2'-O-methylguanosine(18) in tRNA + S-adenosyl-L-homocysteine + H(+)
- TadA, tRNA(Arg) A34 adenosine deaminase TadA (COG0590; EC 3.5.4.33): JXR01_01980 (QSH39060.1, 154 aa)
  adenosine(34) in tRNA + H2O + H(+) = inosine(34) in tRNA + NH4(+)
- RluF, tRNA(Tyr)-35 pseudouridylate synthase RluF (COG1187): JXR01_01610 (QSH39684.1, 236 aa)
- Trm5, tRNA-G37 N-methylase Trm5 (COG2520; EC 2.1.1.228): JXR01_01870 (QSH39040.1, 274 aa)
  guanosine(37) in tRNA + S-adenosyl-L-methionine = N(1)-methylguanosine(37) in tRNA + S-adenosyl-L-homocysteine + H(+)
- TapT, tRNA-U47 aminocarboxypropyltransferase TapT (COG1187; EC:2.5.1.25): JXR01_01610 (QSH39684.1, 236 aa)
  a uridine in tRNA + S-adenosyl-L-methionine = a 3-[(3S)-3-amino-3-carboxypropyl]uridine in tRNA + S-methyl-5'-thioadenosine + H(+)
- TruB, tRNA-U55 pseudouridine synthase TruB (COG0130; EC 5.4.99.25): JXR01_00915 (QSH39557.1, 272 aa)
  uridine(55) in tRNA = pseudouridine(55) in tRNA
Not found in this genome: MiaB (COG0621), MiaE (COG4445), TsaB (COG1214), TcdA (COG1179), Bud32 (COG3642), Pcc1 (COG2892), Trm11 (COG1041), TrmB (COG0220), MnmC (COG4121), MnmE (COG0486), MnmG (COG0445), QueA (COG0809), QueC (COG0603), QueD (COG0720), QueE (COG0602), QueFC (COG0780), QueG (COG1600), CCA1 (COG1746), Cgi121 (COG1617), Gcd14 (COG2519), Pus10 (COG1258), SEN2 (COG1676), SelU (COG2603), Tan1 (COG1818), Tgt (COG0343), Thg1 (COG4021), TiaS (COG1571), TilS (COG0037), TmcA (COG1444), TmcAL (COG1323), Trl1 (COG5324), Trm4 (COG0144), Trm7 (COG0293), TrmA (COG2265), TrmFO (COG1206), TrmJ (COG0565), Dcm (COG0270), CmoB (COG0500), CmoM (COG2227), TrmK (COG2384), TrmL (COG0219), TrmN6 (COG4123), TrmO (COG1720), TrmR (COG4122), TrmY (COG1901), Trm1 (COG1867), Trm10 (COG2419), Trm14 (COG0116), TruA (COG0101), TruD (COG0585), Tyw1 (COG0731), Tyw3 (COG1590),  (COG2117)
